Organism: Streptomyces dangxiongensis. Proteins placed by automatic annotation (unreviewed entries).

Member: 3-hydroxyacyl-CoA dehydrogenase (EC 1.1.1.35). Genes: D9753_05245 (A0A3G2J851), D9753_07850 (A0A3G2J981)
  a (3S)-3-hydroxyacyl-CoA + NAD(+) = a 3-oxoacyl-CoA + NADH + H(+) [RHEA:22432]

Pathway: fatty acid beta-oxidation (lipid metabolism) in Streptomyces dangxiongensis.
